Pathway: Terpenoid backbone biosynthesis - Parvibaculum lavamentivorans
KEGG pathway pla00900
Organism: Parvibaculum lavamentivorans (Prokaryotes > Bacteria > Alphaproteobacteria > Parvibaculum)
The steps and any description are KEGG's general ones. This genome's genes are matched to them by orthology.
Class: Metabolism > Metabolism of terpenoids and polyketides

[C5 isoprenoid biosynthesis, non-mevalonate pathway (module M00096, partly present)]
1) D-Glyceraldehyde 3-phosphate + Pyruvate <=> 1-Deoxy-D-xylulose 5-phosphate. Pyruvate + D-Glyceraldehyde 3-phosphate <=> 1-Deoxy-D-xylulose 5-phosphate + CO2 (R05636, EC 2.2.1.7). Catalysed by 1-deoxy-D-xylulose-5-phosphate synthase: Plav_0781.
2) 1-Deoxy-D-xylulose 5-phosphate => 2-C-Methyl-D-erythritol 4-phosphate. 2-C-Methyl-D-erythritol 4-phosphate + NADP+ <=> 1-Deoxy-D-xylulose 5-phosphate + NADPH + H+ (R05688, EC 1.1.1.267). Catalysed by 1-deoxy-D-xylulose-5-phosphate reductoisomerase: Plav_3190.
3) 2-C-Methyl-D-erythritol 4-phosphate => 4-(Cytidine 5'-diphospho)-2-C-methyl-D-erythritol. 2-C-Methyl-D-erythritol 4-phosphate + CTP <=> 4-(Cytidine 5'-diphospho)-2-C-methyl-D-erythritol + Diphosphate (R05633, EC 2.7.7.60). Catalysed by 2-C-methyl-D-erythritol 4-phosphate cytidylyltransferase / 2-C-methyl-D-erythritol 2,4-cyclodiphosphate synthase: Plav_3132.
4) 4-(Cytidine 5'-diphospho)-2-C-methyl-D-erythritol => 2-Phospho-4-(cytidine 5'-diphospho)-2-C-methyl-D-erythritol. 4-(Cytidine 5'-diphospho)-2-C-methyl-D-erythritol + ATP <=> 2-Phospho-4-(cytidine 5'-diphospho)-2-C-methyl-D-erythritol + ADP (R05634, EC 2.7.1.148). Catalysed by 4-diphosphocytidyl-2-C-methyl-D-erythritol kinase: Plav_0721.
5) 2-Phospho-4-(cytidine 5'-diphospho)-2-C-methyl-D-erythritol => 2-C-Methyl-D-erythritol 2,4-cyclodiphosphate. 2-Phospho-4-(cytidine 5'-diphospho)-2-C-methyl-D-erythritol <=> 2-C-Methyl-D-erythritol 2,4-cyclodiphosphate + CMP (R05637, EC 4.6.1.12). Catalysed by 2-C-methyl-D-erythritol 4-phosphate cytidylyltransferase / 2-C-methyl-D-erythritol 2,4-cyclodiphosphate synthase: Plav_3132.
6) 2-C-Methyl-D-erythritol 2,4-cyclodiphosphate => 1-Hydroxy-2-methyl-2-butenyl 4-diphosphate. 2-C-Methyl-D-erythritol 2,4-cyclodiphosphate + 2 Reduced ferredoxin <=> 1-Hydroxy-2-methyl-2-butenyl 4-diphosphate + H2O + 2 Oxidized ferredoxin (R08689, EC 1.17.7.1). Catalysed by (E)-4-hydroxy-3-methylbut-2-enyl-diphosphate synthase: Plav_1746. Alternatively: 1-Hydroxy-2-methyl-2-butenyl 4-diphosphate + H2O + Oxidized flavodoxin <=> 2-C-Methyl-D-erythritol 2,4-cyclodiphosphate + Reduced flavodoxin (R10859, EC 1.17.7.3). Catalysed by (E)-4-hydroxy-3-methylbut-2-enyl-diphosphate synthase: Plav_1746.
7) 1-Hydroxy-2-methyl-2-butenyl 4-diphosphate => Isopentenyl diphosphate. 1-Hydroxy-2-methyl-2-butenyl 4-diphosphate + 2 Reduced ferredoxin + 2 H+ <=> Isopentenyl diphosphate + 2 Oxidized ferredoxin + H2O (R05884, EC 1.17.7.4). Catalysed by 4-hydroxy-3-methylbut-2-en-1-yl diphosphate reductase: Plav_0686.
8) Isopentenyl diphosphate <=> Dimethylallyl diphosphate. Reaction R01123. No gene is listed for this step.

[C10-C20 isoprenoid biosynthesis, bacteria (module M00364, partly present)]
1) Dimethylallyl diphosphate + Isopentenyl diphosphate => Geranyl diphosphate. Dimethylallyl diphosphate + Isopentenyl diphosphate <=> Diphosphate + Geranyl diphosphate (R01658, EC 2.5.1.1). Catalysed by farnesyl diphosphate synthase: Plav_0780.
2) Geranyl diphosphate + Isopentenyl diphosphate => trans,trans-Farnesyl diphosphate. Geranyl diphosphate + Isopentenyl diphosphate <=> Diphosphate + trans,trans-Farnesyl diphosphate (R02003, EC 2.5.1.10). Catalysed by farnesyl diphosphate synthase: Plav_0780.
3) trans,trans-Farnesyl diphosphate + Isopentenyl diphosphate => Geranylgeranyl diphosphate. Reaction R02061. No gene is listed for this step.

[Further reactions]
  Acetyl-CoA <=> Acetoacetyl-CoA. 2 Acetyl-CoA <=> CoA + Acetoacetyl-CoA (R00238, EC 2.3.1.16, 2.3.1.9). Catalysed by acetyl-CoA C-acetyltransferase: Plav_0090, Plav_0359, Plav_0464, Plav_1573, Plav_1757, Plav_2783, Plav_3070, Plav_3240; acetyl-CoA acyltransferase: Plav_0494.
  trans-Anhydromevalonate 5-phosphate => Isopentenyl phosphate. trans-Anhydromevalonate 5-phosphate <=> Isopentenyl phosphate + CO2 (R12895, EC 4.1.1.126). Catalysed by flavin prenyltransferase: Plav_2081.
  1-Hydroxy-2-methyl-2-butenyl 4-diphosphate => Dimethylallyl diphosphate. Dimethylallyl diphosphate + 2 Oxidized ferredoxin + H2O <=> 1-Hydroxy-2-methyl-2-butenyl 4-diphosphate + 2 Reduced ferredoxin + 2 H+ (R08210, EC 1.17.7.4). Catalysed by 4-hydroxy-3-methylbut-2-en-1-yl diphosphate reductase: Plav_0686.
  trans,trans-Farnesyl diphosphate => di-trans,poly-cis-Undecaprenyl diphosphate. trans,trans-Farnesyl diphosphate + 8 Isopentenyl diphosphate <=> di-trans,poly-cis-Undecaprenyl diphosphate + 8 Diphosphate (R06447, EC 2.5.1.31). Catalysed by undecaprenyl diphosphate synthase: Plav_3192.
  trans,trans-Farnesyl diphosphate => all-trans-Octaprenyl diphosphate. trans,trans-Farnesyl diphosphate + 5 Isopentenyl diphosphate <=> all-trans-Octaprenyl diphosphate + 5 Diphosphate (R09248, EC 2.5.1.90). Catalysed by octaprenyl-diphosphate synthase: Plav_0722.
